Organism: Zea mays
Source: MapMan bin assignment (MapMan store resource 537)

Photoreceptor (8):
LOC100194126, LOC100277533, LOC100384475, LOC100502533, Zm00001d005288, Zm00001d015045, Zm00001d015419, Zm00001d028434

Photoreceptor (1):
- LOC100280309 (uncharacterized LOC100280309)

BHLH-XII-class regulatory protein (24):
LOC100273300, LOC100216597, LOC100285905, LOC100278938, LOC100282732, LOC103648225, LOC100285547, LOC100193179, LOC100194274, LOC100286191, LOC100502330, LOC100502193, LOC100381413, Zm00001d019127, Zm00001d015707, LOC100273484, LOC103627615, LOC100284039, LOC103629727, LOC100193765, LOC100383089, LOC100193160, LOC100216628, LOC103639394

Regulatory protein (BIC) of signalling (3):
- LOC100275550 (uncharacterized LOC100275550)
- LOC103648675 (uncharacterized LOC103648675)
- LOC100274851 (uncharacterized LOC100274851)

MapMan bin: External stimuli response > light > UV-A/blue light > cryptochrome-mediated photoperception
Identifier: 26.1.2.1
Parent bin: External stimuli response > light > UV-A/blue light
Child terms with annotated genes: External stimuli response > light > UV-A/blue light > cryptochrome-mediated photoperception > cryptochrome photoreceptor (CRY) (8); External stimuli response > light > UV-A/blue light > cryptochrome-mediated photoperception > cryptochrome-DASH photoreceptor (CRYD) (1); External stimuli response > light > UV-A/blue light > cryptochrome-mediated photoperception > bHLH-XII-class regulatory cryptochrome-binding protein (24); External stimuli response > light > UV-A/blue light > cryptochrome-mediated photoperception > regulatory protein (BIC) of cryptochrome signalling (3)
